Organism: Panicum hallii
Source: MapMan bin assignment (PLAZA 5.0)

Genes assigned to this bin (1):
- Pahal.2G044600

MapMan bin: Coenzyme metabolism > iron-sulfur cluster assembly machinery > cytosolic CIA system > transfer phase > assembly factor (MMS19)
Identifier: 7.11.3.2.3
Parent bin: Coenzyme metabolism > iron-sulfur cluster assembly machinery > cytosolic CIA system > transfer phase
